DNA damage response > homologous recombination repair (HR)
Prasinoderma coloniale, MapMan bin assignment (PLAZA 5.0)

Identifier: 14.3
Parent bin: DNA damage response
Child terms with annotated genes: DNA damage response > homologous recombination repair (HR) > BRCA1-BARD1 DNA-damage response heterodimer (3); DNA damage response > homologous recombination repair (HR) > BRCC DNA-damage response complex (1); DNA damage response > homologous recombination repair (HR) > DNA resection MRE11-RAD50-NBS1 (MRN) complex (2); DNA damage response > homologous recombination repair (HR) > exonuclease (EXO1) (1); DNA damage response > homologous recombination repair (HR) > Smc5-Smc6 complex (6); DNA damage response > homologous recombination repair (HR) > single-strand annealing (SSA) pathway (2)

DNA damage response > homologous recombination repair (HR) > BRCA1-BARD1 DNA-damage response heterodimer (3):
PRCOL_00002275, PRCOL_00004900, PRCOL_00001427

DNA damage response > homologous recombination repair (HR) > BRCC DNA-damage response complex (1):
PRCOL_00001374

DNA damage response > homologous recombination repair (HR) > DNA resection MRE11-RAD50-NBS1 (MRN) complex (2):
- PRCOL_00003292
- PRCOL_00000463

DNA damage response > homologous recombination repair (HR) > exonuclease (EXO1) (1):
- PRCOL_00004629

DNA damage response > homologous recombination repair (HR) > Smc5-Smc6 complex (6):
- PRCOL_00000002
- PRCOL_00000682
- PRCOL_00006383
- PRCOL_00006025
- PRCOL_00005415
- PRCOL_00002930

DNA damage response > homologous recombination repair (HR) > single-strand annealing (SSA) pathway (2):
- PRCOL_00002179
- PRCOL_00004125
